Glutamate metabolism in Bifidobacterium animalis subsp animalis ATCC 27672
Subsystem of AGORA2 Bifidobacterium animalis subsp animalis ATCC 27672, a genome-scale metabolic model of Bifidobacterium animalis subsp animalis ATCC 27672, version 2.01. It holds 5 reactions and 8 genes.

reaction | equation | compartment | EC | gene rule | PMID
glutamate racemase | D-Glutamate <-> L-glutamate | cytosol | 5.1.1.3 | BAAA27672_RS05805 | -
Glutamine Synthetase | ATP + L-glutamate + Ammonium -> ADP + L-glutamine + H+ + phosphate | cytosol | 6.3.1.2 | BAAA27672_RS05515 or BAAA27672_RS03020 | -
glutaminase | L-glutamine + H2O -> L-glutamate + Ammonium | cytosol | 1.4.1.13, 1.4.7.1, 3.5.1.2, 3.5.1.38, 4.3.3.6, 6.3.4.2, 6.3.5.2, 6.3.5.4, 6.3.5.5 | BAAA27672_RS04870 or BAAA27672_RS08100 | -
glutamate dehydrogenase (NADP) | L-glutamate + H2O + NADP+ <-> 2-Oxoglutarate + H+ + NADPH + Ammonium | cytosol | 1.4.1.4 | BAAA27672_RS00255 | -
L-Glutamate:NADP+ oxidoreductase (transaminating) | 2 L-glutamate + NADP+ <-> 2-Oxoglutarate + L-glutamine + H+ + NADPH | cytosol | 1.4.1.13 | BAAA27672_RS03980 and BAAA27672_RS03975 | -